Organism: Phenylobacterium hankyongense. Proteins placed by automatic annotation (unreviewed entries).

Sub-pathway: 5-aminolevulinate from glycine
Step 1 of 1: 5-aminolevulinate synthase (EC 2.3.1.37). Genes: hemA (DJ021_16290, A0A328B2V2)
  succinyl-CoA + glycine + H(+) = 5-aminolevulinate + CO2 + CoA [RHEA:12921]

Sub-pathway: coproporphyrinogen-III from 5-aminolevulinate
Step 1 of 4: porphobilinogen synthase (EC 4.2.1.24). Genes: DJ021_16315 (A0A328B5V2)
  2 5-aminolevulinate = porphobilinogen + 2 H2O + H(+) [RHEA:24064]
Step 2 of 4: hydroxymethylbilane synthase (EC 2.5.1.61). Genes: hemC (DJ021_06970, A0A328AZF0)
  4 porphobilinogen + H2O = hydroxymethylbilane + 4 NH4(+) [RHEA:13185]
Step 4 of 4: uroporphyrinogen decarboxylase (EC 4.1.1.37). Genes: hemE (DJ021_06150, A0A328AXS4)
  uroporphyrinogen III + 4 H(+) = coproporphyrinogen III + 4 CO2 [RHEA:19865]

Sub-pathway: protoporphyrin-IX from protoporphyrinogen-IX
Step 1 of 1. Genes: DJ021_06140 (A0A328AYP7)
  protoporphyrinogen IX + 3 A = protoporphyrin IX + 3 AH2 [RHEA:62000]

Pathway: protoporphyrin-IX biosynthesis (porphyrin-containing compound metabolism) in Phenylobacterium hankyongense.
